1-deoxy-D-xylulose 5-phosphate biosynthesis in Xenorhabdus ishibashii

Class: Metabolic intermediate biosynthesis. Proteins placed by automatic annotation (unreviewed entries).

Sub-pathway: 1-deoxy-D-xylulose 5-phosphate from D-glyceraldehyde 3-phosphate and pyruvate
Step 1 of 1: 1-deoxy-D-xylulose-5-phosphate synthase (EC 2.2.1.7). Genes: dxs (Xish_02335, A0A2D0KI54)
  D-glyceraldehyde 3-phosphate + pyruvate + H(+) = 1-deoxy-D-xylulose 5-phosphate + CO2 [RHEA:12605]
